EMBL GEMs Brachybacterium muris UCD AY4: Membrane Lipid Metabolism
Organism: Brachybacterium muris UCD AY4
43 reactions and 8 genes.
The model file names no subsystems; reactions are grouped by the subsystem or pathway that their identifiers have in BiGG, VMH, KEGG or MetaCyc, so a group may be only a fragment of its pathway.

reaction | equation | compartment | EC | gene rule | PMID
ACOAD3f: Acyl-CoA dehydrogenase (octanoyl-CoA) | FAD + Octanoyl-CoA (n-C8:0CoA) ⇌ FADH2 + Trans-Oct-2-enoyl-CoA | cytosol | 1.3.99.3 | - | -
ECOAH3: 3-hydroxyacyl-CoA dehydratase (3-hydroxyoctanoyl-CoA) | (S)-3-Hydroxyoctanoyl-CoA ⇌ H2O + Trans-Oct-2-enoyl-CoA | cytosol | 4.2.1.74 | WP_017823022.1 | -
ACOAD5f: Acyl-CoA dehydrogenase (dodecanoyl-CoA) | Dodecanoyl-CoA (n-C12:0CoA) + FAD → Trans-Dodec-2-enoyl-CoA + FADH2 | cytosol | 1.3.99.3 | - | -
ECOAH5: 3-hydroxyacyl-CoA dehydratase (3-hydroxydodecanoyl-CoA) | (S)-3-Hydroxydodecanoyl-CoA ⇌ Trans-Dodec-2-enoyl-CoA + H2O | cytosol | 4.2.1.74 | WP_017823022.1 | -
CTECOAI8: 3-cis-2-trans-enoyl-CoA isomerase | Octadecenoyl-CoA (n-C18:1CoA) ⇌ Trans-Octadec-2-enoyl-CoA | cytosol | 5.3.3.8 | - | -
ECOAH8: 3-hydroxyacyl-CoA dehydratase (3-hydroxyoctadecanoyl-CoA) | (S)-3-Hydroxyoctadecanoyl-CoA ⇌ H2O + Trans-Octadec-2-enoyl-CoA | cytosol | 4.2.1.134 | WP_017823022.1 | -
ACACT1r: Acetyl-CoA C-acetyltransferase | 2 Acetyl-CoA ⇌ Acetoacetyl-CoA + CoA | cytosol | 2.3.1.9 | WP_017823009.1 or WP_017824552.1 | -
HACD1: 3-hydroxyacyl-CoA dehydrogenase (acetoacetyl-CoA) | Acetoacetyl-CoA + H+ + NADH ⇌ (S)-3-Hydroxybutanoyl-CoA + NAD+ | cytosol | 1.1.1.35 | WP_017823022.1 | -
ECOAH1: 3-hydroxyacyl-CoA dehydratase (3-hydroxybutanoyl-CoA) | (S)-3-Hydroxybutanoyl-CoA ⇌ Crotonoyl-CoA + H2O | cytosol | 4.2.1.55 | WP_017823022.1 | -
HACD1i: 3-hydroxyacyl-CoA dehydrogenase (acetoacetyl-CoA) | (S)-3-Hydroxybutanoyl-CoA + NAD+ → Acetoacetyl-CoA + H+ + NADH | cytosol | 1.1.1.35 | WP_017823022.1 or WP_017823413.1 | -
KAT1: 3-ketoacyl-CoA thiolase | Acetoacetyl-CoA + CoA → 2 Acetyl-CoA | cytosol | 2.3.1.9 | WP_017824552.1 | -
ACACT2r: Acetyl-CoA C-acyltransferase (butanoyl-CoA) (r) | Acetyl-CoA + Butanoyl-CoA ⇌ 3-Oxohexanoyl-CoA + CoA | cytosol | 2.3.1.9 | WP_017823009.1 or WP_017824552.1 | -
HACD2: 3-hydroxyacyl-CoA dehydrogenase (3-oxohexanoyl-CoA) | 3-Oxohexanoyl-CoA + H+ + NADH ⇌ (S)-3-Hydroxyhexanoyl-CoA + NAD+ | cytosol | 1.1.1.35 | WP_017823022.1 | -
ECOAH2: 3-hydroxyacyl-CoA dehydratase (3-hydroxyhexanoyl-CoA) | (S)-3-Hydroxyhexanoyl-CoA ⇌ H2O + Trans-Hex-2-enoyl-CoA | cytosol | 4.2.1.74 | WP_017823022.1 | -
HACD2i: 3-hydroxyacyl-CoA dehydrogenase (3-oxohexanoyl-CoA) | (S)-3-Hydroxyhexanoyl-CoA + NAD+ → 3-Oxohexanoyl-CoA + H+ + NADH | cytosol | 1.1.1.35 | WP_017823022.1 or WP_017823413.1 | -
ACACT3r: Acetyl-CoA C-acyltransferase (hexanoyl-CoA) (r) | Acetyl-CoA + Hexanoyl-CoA (n-C6:0CoA) ⇌ 3-Oxooctanoyl-CoA + CoA | cytosol | 2.3.1.9 | WP_017823009.1 or WP_017824552.1 | -
HACD3: 3-hydroxyacyl-CoA dehydrogenase (3-oxooctanoyl-CoA) | 3-Oxooctanoyl-CoA + H+ + NADH ⇌ (S)-3-Hydroxyoctanoyl-CoA + NAD+ | cytosol | 1.1.1.35 | WP_017823022.1 | -
HACD3i: 3-hydroxyacyl-CoA dehydrogenase (3-oxooctanoyl-CoA) | (S)-3-Hydroxyoctanoyl-CoA + NAD+ → 3-Oxooctanoyl-CoA + H+ + NADH | cytosol | 1.1.1.35 | WP_017823022.1 or WP_017823413.1 | -
ACACT4r: Acetyl-CoA C-acyltransferase (octanoyl-CoA) (r) | Acetyl-CoA + Octanoyl-CoA (n-C8:0CoA) ⇌ 3-Oxodecanoyl-CoA + CoA | cytosol | 2.3.1.9 | WP_017823009.1 or WP_017824552.1 | -
HACD4: 3-hydroxyacyl-CoA dehydrogenase (3-oxodecanoyl-CoA) | 3-Oxodecanoyl-CoA + H+ + NADH ⇌ (S)-3-Hydroxydecanoyl-CoA + NAD+ | cytosol | 1.1.1.35 | WP_017823022.1 | -
ECOAH4: 3-hydroxyacyl-CoA dehydratase (3-hydroxydecanoyl-CoA) | (S)-3-Hydroxydecanoyl-CoA ⇌ Trans-Dec-2-enoyl-CoA + H2O | cytosol | 4.2.1.74 | WP_017823022.1 | -
HACD4i: 3-hydroxyacyl-CoA dehydrogenase (3-oxodecanoyl-CoA) | (S)-3-Hydroxydecanoyl-CoA + NAD+ → 3-Oxodecanoyl-CoA + H+ + NADH | cytosol | 1.1.1.35 | WP_017823022.1 or WP_017823413.1 | -
ACACT6r: Acetyl-CoA C-acyltransferase (dodecanoyl-CoA) (r) | Acetyl-CoA + Dodecanoyl-CoA (n-C12:0CoA) ⇌ 3-Oxotetradecanoyl-CoA + CoA | cytosol | 2.3.1.9 | WP_017823009.1 or WP_017824552.1 | -
HACD6: 3-hydroxyacyl-CoA dehydrogenase (3-oxotetradecanoyl-CoA) | 3-Oxotetradecanoyl-CoA + H+ + NADH ⇌ (S)-3-Hydroxytetradecanoyl-CoA + NAD+ | cytosol | 1.1.1.35 | WP_017823022.1 | -
ECOAH6: 3-hydroxyacyl-CoA dehydratase (3-hydroxytetradecanoyl-CoA) | (S)-3-Hydroxytetradecanoyl-CoA ⇌ H2O + Trans-Tetradec-2-enoyl-CoA | cytosol | 4.2.1.74 | WP_017823022.1 | -
HACD6i: 3-hydroxyacyl-CoA dehydrogenase (3-oxotetradecanoyl-CoA) | (S)-3-Hydroxytetradecanoyl-CoA + NAD+ → 3-Oxotetradecanoyl-CoA + H+ + NADH | cytosol | 1.1.1.35 | WP_017823022.1 or WP_017823413.1 | -
ACACT7r: Acetyl-CoA C-acyltransferase (tetradecanoyl-CoA) (r) | Acetyl-CoA + Tetradecanoyl-CoA (n-C14:0CoA) ⇌ 3-Oxohexadecanoyl-CoA + CoA | cytosol | 2.3.1.9 | WP_017823009.1 or WP_017824552.1 | -
HACD7: 3-hydroxyacyl-CoA dehydrogenase (3-oxohexadecanoyl-CoA) | 3-Oxohexadecanoyl-CoA + H+ + NADH ⇌ (S)-3-Hydroxyhexadecanoyl-CoA + NAD+ | cytosol | 1.1.1.35 | WP_017823022.1 | -
ECOAH7: 3-hydroxyacyl-CoA dehydratase (3-hydroxyhexadecanoyl-CoA) | (S)-3-Hydroxyhexadecanoyl-CoA ⇌ H2O + Trans-Hexadec-2-enoyl-CoA | cytosol | 4.2.1.74 | WP_017823022.1 | -
HACD7i: 3-hydroxyacyl-CoA dehydrogenase (3-oxohexadecanoyl-CoA) | (S)-3-Hydroxyhexadecanoyl-CoA + NAD+ → 3-Oxohexadecanoyl-CoA + H+ + NADH | cytosol | 1.1.1.35 | WP_017823022.1 or WP_017823413.1 | -
ACACT8r: Acetyl-CoA acyltransferase (hexadecanoyl-CoA), (r) | 3-Oxooctadecanoyl-CoA + CoA ⇌ Acetyl-CoA + Palmitoyl-CoA (n-C16:0CoA) | cytosol | - | WP_017823009.1 or WP_017824552.1 | -
ACCOAC: Acetyl-CoA carboxylase | Acetyl-CoA + ATP + Bicarbonate → ADP + H+ + Malonyl-CoA + Phosphate | cytosol | 6.4.1.2 | - | -
MCOATA: Malonyl-CoA-ACP transacylase | Acyl carrier protein + Malonyl-CoA ⇌ CoA + Malonyl-[acyl-carrier protein] | cytosol | 2.3.1.86 | WP_017822461.1 | -
KAS14: Beta-ketoacyl-ACP synthase | Acetyl-ACP + H+ + Malonyl-[acyl-carrier protein] → Acyl carrier protein + Acetoacetyl-ACP + CO2 | cytosol | 2.3.1.86 | WP_017822397.1 or WP_017822458.1 | -
ACOATA: Acetyl-CoA ACP transacylase | Acyl carrier protein + Acetyl-CoA ⇌ Acetyl-ACP + CoA | cytosol | 2.3.1.86 | WP_017822397.1 | -
KAS15: Beta-ketoacyl-ACP synthase (2) | Acetyl-CoA + H+ + Malonyl-[acyl-carrier protein] → Acetoacetyl-ACP + CO2 + CoA | cytosol | 2.3.1.180 | WP_017822397.1 | -
KAS16: 3-hydroxy-myristoyl-ACP synthesis | Dodecanoyl-ACP (n-C12:0ACP) + 2 H+ + Malonyl-[acyl-carrier protein] + NADPH → (R)-3-Hydroxytetradecanoyl-[acyl-carrier protein] + Acyl carrier protein + CO2 + NADP+ | cytosol | - | WP_017822458.1 and WP_017824553.1 | -
MACPD: Malonyl-ACP decarboxylase | H+ + Malonyl-[acyl-carrier protein] → Acetyl-ACP + CO2 | cytosol | 4.1.1.87 | WP_017822397.1 or WP_017822458.1 | -
ACACT5r: Acetyl-CoA C-acyltransferase (decanoyl-CoA) (r) | 3-Oxododecanoyl-CoA + CoA → Acetyl-CoA + Decanoyl-CoA (n-C10:0CoA) | cytosol | 2.3.1.9 | WP_017823009.1 or WP_017824552.1 | -
HACD5: 3-hydroxyacyl-CoA dehydrogenase (3-oxododecanoyl-CoA) | 3-Oxododecanoyl-CoA + H+ + NADH ⇌ (S)-3-Hydroxydodecanoyl-CoA + NAD+ | cytosol | 1.1.1.35 | WP_017823022.1 | -
HACD5i: 3-hydroxyacyl-CoA dehydrogenase (3-oxododecanoyl-CoA) | (S)-3-Hydroxydodecanoyl-CoA + NAD+ → 3-Oxododecanoyl-CoA + H+ + NADH | cytosol | 1.1.1.35 | WP_017823022.1 or WP_017823413.1 | -
HACD8: 3-hydroxyacyl-CoA dehydrogenase (3-oxooctadecanoyl-CoA), peroxisomal | 3-Oxooctadecanoyl-CoA + H+ + NADH ⇌ (S)-3-Hydroxyoctadecanoyl-CoA + NAD+ | cytosol | 1.1.1.35 | WP_017823022.1 | -
HACD8i: 3-hydroxyacyl-CoA dehydrogenase (3-oxooctadecanoyl-CoA) | (S)-3-Hydroxyoctadecanoyl-CoA + NAD+ → 3-Oxooctadecanoyl-CoA + H+ + NADH | cytosol | 1.1.1.35 | WP_017823022.1 | -